# Glutathione metabolism - Caldisericum exile
KEGG pathway cex00480
Organism: Caldisericum exile (Prokaryotes > Bacteria > Caldisericota > Caldisericum)
Projected from a reference pathway through KEGG orthologs, so not all of it need apply to this organism.
Class: Metabolism > Metabolism of other amino acids

## Reactions
- Putrescine => Spermidine. S-Adenosylmethioninamine + Putrescine <=> 5'-Methylthioadenosine + Spermidine (R01920, EC 2.5.1.16). Catalysed by spermidine synthase: speE (CSE_04950).
- Cadaverine => Aminopropylcadaverine. S-Adenosylmethioninamine + Cadaverine <=> 5'-Methylthioadenosine + Aminopropylcadaverine (R08359, EC 2.5.1.16). Catalysed by spermidine synthase: speE.
